Modulation of PI3K-Akt-mTOR signaling by bioactive sphingolipids
Sus scrofa pathway, WikiPathways WP5192
This pathway was inferred from Homo sapiens pathway WP5192.gpml (WP5192_r135482) with a 81.0% conversion rate.
Classified as: senile degeneration of brain

Modulation of the PI3K-Akt-mTOR signaling by bioactive sphinoglipids

Interactions:
- Aging modifies ROS
- ROS -| SPHK2 (Depending on the cell model used, this interaction has been found to either activate or inhibit)
- ROS stimulates SPHK2 (Depending on the cell model used, this interaction has been found to either activate or inhibit)
- SPHK2 -| ROS
- Neurodegeneration modifies ROS
- ROS:RNS:arginine:glucose complex stimulates AKT1 (with Stimulation or inhibition depending on the animal model used; this step inhibits AKT1; Depending on the cell model used, this interaction has been found to either activate or inhibit)
- ROS:RNS:arginine:glucose complex stimulates TSC1
- AKT1 stimulates Inhibitor of NF-kB kinase
- AKT1 -| TSC1
- AKT1 stimulates MTOR
- Inhibitor of NF-kB kinase stimulates NFKB1
- Inhibitor of NF-kB kinase stimulates MTOR
- NFKB1 stimulates HIF1A
- NFKB1 stimulates Inflammation (ROS:RNS complex)
- HIF1A stimulates NFKB1 (with Stimulation or inhibition depending on the animal model used; this step inhibits NFKB1; Depending on the cell model used, this interaction has been found to either activate or inhibit)
- Inflammation (ROS:RNS complex) stimulates NFKB1 (with Stimulation or inhibition depending on the animal model used; this step inhibits NFKB1; Depending on the cell model used, this interaction has been found to either activate or inhibit)
- Inflammation (ROS:RNS complex) stimulates Neuro degeneration
- Inflammation (ROS:RNS complex) stimulates Aging
- Aging stimulates Neuro degeneration
- MTOR stimulates NFKB1
- MTOR -| Stress response
- Stress response -| Neuro degeneration
- Stress response -| Aging
- TSC1 -| Ras homolog enriched in the brain
- Ras homolog enriched in the brain stimulates MTOR
- Amino acids stimulates Ras homolog enriched in the brain
- Amino acids stimulates MTOR
- Sphingosine => Sphingosine 1-phosphate (catalysed by SPHK2)
- Sphingosine => Ceramide (catalysed by Ceramide synthase 1)
- Sphingosine 1-phosphate stimulates IGF1R (bound by S1PR1, S1PR3)
- Sphingosine 1-phosphate stimulates PIK3CA (with Stimulation or inhibition depending on the animal model used; this step inhibits PIK3CA; Depending on the cell model used, this interaction has been found to either activate or inhibit)
- Sphingosine 1-phosphate stimulates AKT1 (Depending on the cell model used, this interaction has been found to either activate or inhibit)
- Sphingosine 1-phosphate -| AKT1 (with Stimulation or inhibition depending on the animal model used; Depending on the cell model used, this interaction has been found to either activate or inhibit)
- Sphingosine 1-phosphate -| MTOR (inhibited by PLD1; stimulated by Protein associated with Myc; with Stimulation or inhibition depending on the animal model used; this step stimulates MTOR; Depending on the cell model used, this interaction has been found to either activate or inhibit)
- IGF1R stimulates PIK3CA
- PIK3CA stimulates Ceramide
- PIK3CA stimulates AKT1
- Ceramide -| PIK3CA
- Ceramide -| AKT1
- Ceramide => Sphingosine (catalysed by Neutral ceramidase (ASAH2))
- Ceramide stimulates IGF1R (Depending on the cell model used, this interaction has been found to either activate or inhibit)
- Ceramide -| IGF1R (Depending on the cell model used, this interaction has been found to either activate or inhibit)
- Ceramide is linked to Ceramide
- Ceramide => Ceramide 1-phosphates (catalysed by CERK)
- Ceramide 1-phosphates stimulates PIK3CA

Genes and proteins (13): PIK3CA, AKT1, ASAH2, HIF1A, S1PR1, PLD1, MTOR, IGF1R, NFKB1, CERK, TSC1, S1PR3, SPHK2

Metabolites: ROS, Inhibitor of NF-kB kinase, Sphingosine 1-phosphate, Ceramide 1-phosphates, Amino acids, RNS, Sphingosine, Ceramide, arginine, glucose

References:
- Jęśko H et al. (2019) The Cross-Talk Between Sphingolipids and Insulin-Like Growth Factor Signaling: Significance for Aging and Neurodegeneration. Mol Neurobiol. PMID 30140974